Organism: Homo sapiens

Components:
MTHFD1 (C-1-tetrahydrofolate synthase, cytoplasmic, UniProt P11586)
PKM (Pyruvate kinase PKM, UniProt P14618)
ATIC (Bifunctional purine biosynthesis protein ATIC, UniProt P31939)
GMPS (GMP synthase [glutamine-hydrolyzing], UniProt P49915)
PPA1 (Inorganic pyrophosphatase, UniProt Q15181)
HADH (Hydroxyacyl-coenzyme A dehydrogenase, mitochondrial, UniProt Q16836)
PPP1R14B (Protein phosphatase 1 regulatory subunit 14B, UniProt Q96C90)

hu.MAP: huMAP3_12823.1
Evidence: machine learning method evidence used in automatic assertion (ECO:0008004)

Complex: Predicted complex ATIC-GMPS-HADH-MTHFD1 and others
Complex Portal accession: CPX-24751